Organism: Flavobacterium tibetense. Proteins placed by automatic annotation (unreviewed entries).

Sub-pathway: FMN from riboflavin (ATP route)
Step 1 of 1: riboflavin kinase (EC 2.7.1.26); FAD synthase (EC 2.7.7.2). Genes: DPN68_04695 (A0A365P3I1)
  riboflavin + ATP = FMN + ADP + H(+) [RHEA:14357]
  FMN + ATP + H(+) = FAD + diphosphate [RHEA:17237]

Pathway: FMN biosynthesis (cofactor biosynthesis) in Flavobacterium tibetense.
